# Protein biosynthesis > ribosome biogenesis > large ribosomal subunit (LSU) > LSU proteome > component RPL29

Organism: Lactuca sativa
Source: MapMan bin assignment (PLAZA 5.0)

Genes assigned to this bin (2):
- Lsat_1_v5_gn_1_43921
- Lsat_1_v5_gn_6_114300

Identifier: 17.1.2.1.30
Parent bin: Protein biosynthesis > ribosome biogenesis > large ribosomal subunit (LSU) > LSU proteome
